Organism: Candidatus Enterococcus wittei. Proteins placed by automatic annotation (unreviewed entries).

Sub-pathway: acetyl-CoA from acetate
Step 1 of 2: acetate kinase (EC 2.7.2.1). Genes: ackA (A5844_002195, A0A242JYV7)
  acetate + ATP = acetyl phosphate + ADP [RHEA:11352]

Pathway: acetyl-CoA biosynthesis (metabolic intermediate biosynthesis) in Candidatus Enterococcus wittei.
